Pathway: Monobactam biosynthesis - Anaerostipes caccae
KEGG pathway acac00261
Organism: Anaerostipes caccae (Prokaryotes > Bacteria > Clostridia > Anaerostipes)
Derived from the reference map by orthology, which does not show that the pathway is active here.
Class: Metabolism > Biosynthesis of other secondary metabolites

Reactions:
* L-Aspartate => 4-Phospho-L-aspartate. ATP + L-Aspartate <=> ADP + 4-Phospho-L-aspartate (R00480, EC 2.7.2.4). Catalysed by aspartate kinase: EYQ97_02020, EYQ97_07970.
* Pyruvate + L-Aspartate 4-semialdehyde => (2S,4S)-4-Hydroxy-2,3,4,5-tetrahydrodipicolinate. L-Aspartate 4-semialdehyde + Pyruvate <=> (2S,4S)-4-Hydroxy-2,3,4,5-tetrahydrodipicolinate + H2O (R10147, EC 4.3.3.7). Catalysed by 4-hydroxy-tetrahydrodipicolinate synthase: EYQ97_04545, dapA (EYQ97_16790).
* (2S,4S)-4-Hydroxy-2,3,4,5-tetrahydrodipicolinate => 2,3,4,5-Tetrahydrodipicolinate. 2,3,4,5-Tetrahydrodipicolinate + NAD+ + H2O <=> (2S,4S)-4-Hydroxy-2,3,4,5-tetrahydrodipicolinate + NADH + H+ (R04198, EC 1.17.1.8). Catalysed by 4-hydroxy-tetrahydrodipicolinate reductase: EYQ97_04550.
* (2S,4S)-4-Hydroxy-2,3,4,5-tetrahydrodipicolinate => 2,3,4,5-Tetrahydrodipicolinate. 2,3,4,5-Tetrahydrodipicolinate + NADP+ + H2O <=> (2S,4S)-4-Hydroxy-2,3,4,5-tetrahydrodipicolinate + NADPH + H+ (R04199, EC 1.17.1.8). Catalysed by 4-hydroxy-tetrahydrodipicolinate reductase: EYQ97_04550.
* (S)-4-Hydroxymandelate => 4-Hydroxyphenylglyoxylate. (S)-4-Hydroxymandelate + Oxygen <=> 4-Hydroxyphenylglyoxylate + Hydrogen peroxide (R06633, EC 1.1.3.46). Catalysed by 4-hydroxymandelate oxidase: EYQ97_08425.

Other genes on the map:
* asd (EYQ97_07410): aspartate-semialdehyde dehydrogenase [K00133; EC 1.2.1.11]
